L-lysine biosynthesis via DAP pathway in Pollutimonas subterranea

Class: Amino-acid biosynthesis. Proteins placed by automatic annotation (unreviewed entries).

Sub-pathway: (S)-tetrahydrodipicolinate from L-aspartate
Step 1 of 4: aspartate kinase (EC 2.7.2.4). Genes: CR159_03445 (A0A2N4U8F2)
  L-aspartate + ATP = 4-phospho-L-aspartate + ADP [RHEA:23776]
Step 2 of 4: aspartate-semialdehyde dehydrogenase (EC 1.2.1.11). Genes: asd (CR159_12905, A0A2N4U3C2)
  L-aspartate 4-semialdehyde + phosphate + NADP(+) = 4-phospho-L-aspartate + NADPH + H(+) [RHEA:24284]
Step 3 of 4: 4-hydroxy-tetrahydrodipicolinate synthase (EC 4.3.3.7). Genes: dapA (CR159_03605, A0A2N4U8H4)
  L-aspartate 4-semialdehyde + pyruvate = (2S,4S)-4-hydroxy-2,3,4,5-tetrahydrodipicolinate + H2O + H(+) [RHEA:34171]
Step 4 of 4: 4-hydroxy-tetrahydrodipicolinate reductase (EC 1.17.1.8). Genes: dapB (CR159_00470, A0A2N4U984)
  (S)-2,3,4,5-tetrahydrodipicolinate + NADP(+) + H2O = (2S,4S)-4-hydroxy-2,3,4,5-tetrahydrodipicolinate + NADPH + H(+) [RHEA:35331]
  (S)-2,3,4,5-tetrahydrodipicolinate + NAD(+) + H2O = (2S,4S)-4-hydroxy-2,3,4,5-tetrahydrodipicolinate + NADH + H(+) [RHEA:35323]

Sub-pathway: DL-2,6-diaminopimelate from (S)-tetrahydrodipicolinate
Step 1 of 1: diaminopimelate dehydrogenase (EC 1.4.1.16). Genes: CR159_11010 (A0A2N4U483)
  meso-2,6-diaminopimelate + NADP(+) + H2O = (S)-2-amino-6-oxoheptanedioate + NH4(+) + NADPH + H(+) [RHEA:13561]

Sub-pathway: LL-2,6-diaminopimelate from (S)-tetrahydrodipicolinate (succinylase route)
Step 1 of 3: 2,3,4,5-tetrahydropyridine-2,6-dicarboxylate N-succinyltransferase (EC 2.3.1.117). Genes: dapD (CR159_18185, A0A2N4U0C9)
  (S)-2,3,4,5-tetrahydrodipicolinate + succinyl-CoA + H2O = (S)-2-succinylamino-6-oxoheptanedioate + CoA [RHEA:17325]
Step 3 of 3: succinyl-diaminopimelate desuccinylase (EC 3.5.1.18). Genes: dapE (CR159_18180, A0A2N4U0C4)
  N-succinyl-(2S,6S)-2,6-diaminopimelate + H2O = (2S,6S)-2,6-diaminopimelate + succinate [RHEA:22608]

Sub-pathway: DL-2,6-diaminopimelate from LL-2,6-diaminopimelate
Step 1 of 1: diaminopimelate epimerase (EC 5.1.1.7). Genes: dapF (CR159_13535, A0A2N4U308)
  (2S,6S)-2,6-diaminopimelate = meso-2,6-diaminopimelate [RHEA:15393]

Sub-pathway: L-lysine from DL-2,6-diaminopimelate
Step 1 of 1: diaminopimelate decarboxylase (EC 4.1.1.20). Genes: lysA (CR159_15695, A0A2N4U1V2)
  meso-2,6-diaminopimelate + H(+) = L-lysine + CO2 [RHEA:15101]
